A KEGG organism pathway
Organism: Paraclostridium sordellii (Prokaryotes > Bacteria > Clostridia > Paraclostridium)
Derived from the reference map by orthology, which does not show that the pathway is active here.
Only part of this genome's gene assignments is listed here.

Reaction sequence 1 (genes listed for only part of it):
1) Glycine + Lipoylprotein <=> [Protein]-S8-aminomethyldihydrolipoyllysine + CO2 (R03425, EC 1.4.4.2). Catalysed by glycine cleavage system P protein (glycine dehydrogenase) subunit 1: RSJ16_05575; glycine cleavage system P protein (glycine dehydrogenase) subunit 2: RSJ16_05580.
2) [Protein]-S8-aminomethyldihydrolipoyllysine + Tetrahydrofolate => Dihydrolipoylprotein + 5,10-Methylenetetrahydrofolate + Ammonia. Reaction R04125.
3) Dihydrolipoylprotein => Lipoylprotein. Dihydrolipoylprotein + NAD+ <=> Lipoylprotein + NADH + H+ (R03815, EC 1.8.1.4). Catalysed by dihydrolipoyl dehydrogenase: RSJ16_15735.
4) From the substrate of step 2: Glycine + Tetrahydrofolate => Ammonia + 5,10-Methylenetetrahydrofolate. Glycine + Tetrahydrofolate + NAD+ <=> 5,10-Methylenetetrahydrofolate + Ammonia + CO2 + NADH + H+ (R01221, EC 1.4.1.27). Catalysed by glycine cleavage system P protein (glycine dehydrogenase) subunit 1: RSJ16_05575; glycine cleavage system P protein (glycine dehydrogenase) subunit 2: RSJ16_05580; dihydrolipoyl dehydrogenase: RSJ16_15735; glycine cleavage system H protein: RSJ16_15705.

Further reactions:
- L-Aspartate => 4-Phospho-L-aspartate. ATP + L-Aspartate <=> ADP + 4-Phospho-L-aspartate (R00480, EC 2.7.2.4). Catalysed by aspartate kinase: RSJ16_04365.
- 4-Phospho-L-aspartate => L-Aspartate 4-semialdehyde. L-Aspartate 4-semialdehyde + Orthophosphate + NADP+ <=> 4-Phospho-L-aspartate + NADPH + H+ (R02291, EC 1.2.1.11). Catalysed by aspartate-semialdehyde dehydrogenase: RSJ16_05025.
- Glycine <=> L-Serine. 5,10-Methylenetetrahydrofolate + Glycine + H2O <=> Tetrahydrofolate + L-Serine (R00945, EC 2.1.2.1). Catalysed by glycine hydroxymethyltransferase: RSJ16_15355.
- L-Serine => Pyruvate. L-Serine <=> Pyruvate + Ammonia (R00220, EC 4.3.1.17, 4.3.1.19). Catalysed by L-serine dehydratase: RSJ16_03220, RSJ16_03225; threonine dehydratase: RSJ16_03210.
- O-Phospho-L-serine => L-Serine. O-Phospho-L-serine + H2O <=> L-Serine + Orthophosphate (R00582, EC 3.1.3.3). Catalysed by phosphoserine phosphatase: RSJ16_09645.
- Glycine <=> L-2-Amino-3-oxobutanoic acid. Acetyl-CoA + Glycine <=> CoA + L-2-Amino-3-oxobutanoic acid (R00371, EC 2.3.1.29). Catalysed by glycine C-acetyltransferase: RSJ16_17340.
- L-Threonine => 2-Oxobutanoate. L-Threonine <=> 2-Oxobutanoate + Ammonia (R00996, EC 4.3.1.19). Catalysed by threonine dehydratase: RSJ16_03210.
- 2-Phospho-D-glycerate <=> 3-Phospho-D-glycerate (R01518, EC 5.4.2.11, 5.4.2.12). Catalysed by 2,3-bisphosphoglycerate-dependent phosphoglycerate mutase: RSJ16_04675; 2,3-bisphosphoglycerate-independent phosphoglycerate mutase: RSJ16_02095.
- Links Trimethylamine and Betaine. Acetyl phosphate + Trimethylamine + Thioredoxin disulfide + H2O <=> Betaine + Orthophosphate + Thioredoxin (R07228, EC 1.21.4.4). Catalysed by glycine/sarcosine/betaine reductase complex component C subunit alpha: RSJ16_14075; glycine/sarcosine/betaine reductase complex component C subunit beta: RSJ16_14080; betaine reductase complex component B subunit alpha: RSJ16_11930; betaine reductase complex component B subunit beta: RSJ16_11925.

The pathway described above: Glycine, serine and threonine metabolism - Paraclostridium sordellii
KEGG pathway psor00260
Class: Metabolism > Amino acid metabolism

Serine is derived from 3-phospho-D-glycerate, an intermediate of glycolysis, and glycine is derived from serine. Threonine is an essential amino acid, which animals cannot synthesize. In bacteria and plants, threonine is derived from aspartate.
